Propanoyl-CoA degradation in Hypericibacter adhaerens

Class: Metabolic intermediate metabolism. Proteins placed by automatic annotation (unreviewed entries).

Sub-pathway: succinyl-CoA from propanoyl-CoA
Step 1 of 3: propionyl-CoA carboxylase (EC 6.4.1.3). Genes: pccA (FRZ61_18470, A0A5J6MWC2)
  propanoyl-CoA + hydrogencarbonate + ATP = (S)-methylmalonyl-CoA + ADP + phosphate + H(+) [RHEA:23720]
